EMBL GEMs Streptomyces hokutonensis R1 NS 10: genome-scale metabolic model of Streptomyces hokutonensis R1 NS 10
Built automatically with CarveMe from the RefSeq genome (Machado et al. 2018, PMID 30192979).

The model has 2042 reactions, 1384 metabolites and 1373 genes. Metabolites by compartment: cytosol 930, extracellular space 229, periplasm 225.
The model file names no subsystems; reactions are grouped by the subsystem or pathway that their identifiers have in BiGG, VMH, KEGG or MetaCyc, so a group may be only a fragment of its pathway.

Subsystems (reactions, genes):
- Exchange and demand reactions: 230, 0
- Transport, Inner Membrane: 169, 116
- Alternate Carbon Metabolism: 132, 162
- Cofactor and Prosthetic Group Biosynthesis: 126, 145
- Cell Envelope Biosynthesis: 120, 71
- Nucleotide Salvage Pathway: 116, 84
- Transport: 114, 134
- Transport, Outer Membrane Porin: 97, 3
- Glycerophospholipid metabolism: 94, 21
- Membrane Lipid Metabolism: 51, 43
- Transport, extracellular: 43, 38
- Arginine and proline metabolism: 39, 57
- Inorganic Ion Transport and Metabolism: 32, 30
- Reactions with no subsystem: 27, 21
- Murein Recycling: 23, 17
- Purine and Pyrimidine Biosynthesis: 21, 31
- Methionine Metabolism: 21, 22
- Glycolysis / Gluconeogenesis: 21, 40
- Transport, Outer Membrane: 20, 2
- Valine, leucine, and isoleucine metabolism: 20, 26
- Tyrosine, Tryptophan, and Phenylalanine Metabolism: 19, 29
- Oxidative Phosphorylation: 19, 42
- Histidine metabolism: 17, 22
- Carbohydrates and related molecules: 15, 15
- Pyruvate metabolism: 15, 23
- Aromatic Compound degradation: 13, 14
- Threonine and Lysine Metabolism: 13, 24
- Fatty Acid Metabolism: 13, 10
- Aromatic Compounds Degradation, Toluene Pathway: 12, 5
- Citric Acid Cycle: 12, 20
- Vitamins and Cofactor Biosynthesis: 12, 10
- Membrane Metabolism: 12, 3
- Folate Metabolism: 12, 17
- Aromatic Compounds Degradation, B Ketoadipate pathway: 11, 14
- Murein Biosynthesis: 11, 8
- Amino acids and related molecules: 11, 8
- Lipopolysaccharide Biosynthesis / Recycling: 11, 2
- Nitrogen metabolism: 10, 10
- Glycine and Serine Metabolism: 10, 20
- Pentose phosphate pathway: 10, 17
- Cysteine Metabolism: 9, 19
- Alanine and Aspartate Metabolism: 9, 13
- Phosphate and sulfur: 8, 1
- Central Metabolism: 7, 13
- 4 hydroxyphenylacetate catabolism: 6, 6
- Tyrosine metabolism: 6, 8
- Lipids: 6, 7
- Lysine metabolism: 6, 8
- Fatty acid activation: 6, 7
- Xylan Metabolism: 6, 3
- Anaplerotic Reactions: 6, 6
- Redox Metabolism: 5, 8
- Methylglyoxal Metabolism: 5, 10
- Putative Transporters: 5, 3
- Pyrimidine metabolism: 5, 4
- Polyprenyl Metabolism: 5, 2
- Valine, leucine and isoleucine degradation: 5, 4
- Glutamate metabolism: 5, 15
- Glucan Metabolism: 5, 4
- Glyoxylate Metabolism: 5, 4
- NAD Metabolism: 5, 3
- Nucleotides and nucleic acids: 4, 1
- Butanoate metabolism: 4, 7
- Nucleotide Metabolism: 4, 5
- TCA cycle: 4, 5
- Sulfur metabolism: 4, 4
- Glycine, serine and threonine metabolism: 4, 7
- Fructose and mannose metabolism: 4, 9
- Galactose metabolism: 4, 3
- Glycine, serine, alanine, and threonine metabolism: 4, 7
- Glycolysis: 3, 2
- Aromatic Acid Breakdown: 3, 2
- Fatty Acid Degradation: 3, 8
- Riboflavin metabolism: 3, 4
- Propanoate metabolism: 3, 10
- Other Amino Acid Metabolism: 3, 6
- Membrane bioenergetics: 3, 5
- Glyoxylate and dicarboxylate metabolism: 3, 5
- Fatty acid synthesis: 3, 2
- Mannan Metabolism: 3, 1
- Phenylalanine metabolism: 3, 6
- Pentose and glucuronate interconversions: 3, 3
- Nucleotides: 2, 3
- Purine synthesis: 2, 1
- Coenzymes and prosthetic groups: 2, 2
- Amino Acid Metabolism: 2, 3
- Glycerolipid metabolism: 2, 5
- 1 2 Propanediol Catabolism: 2, 2
- Purine metabolism: 2, 3
- ATP-driven transport: 2, 4
- Alternate Carbon and Nitrogen source, Amines and Polyamines Metabolism: 2, 3
- Starch and sucrose metabolism: 2, 3
- Channel-type facilitator: 2, 2
- Laminarine Metabolism: 2, 3
- Sugar Metabolism: 2, 2
- Energy Metabolism: 2, 3
- Biomass and maintenance functions: 2, 4
- Gluconeogenesis: 2, 4
- Respiration: 2, 2
- Cofactor Metabolism: 2, 1
- Benzoate degradation: 1, 3
- Urea cycle and metabolism of amino groups: 1, 1
- Aminosugars metabolism: 1, 1
- Transport of unknown mechanism: 1, 0
- IMP Biosynthesis: 1, 3
- Ubiquinone Biosynthesis: 1, 1
- Transport, ABC system: 1, 3
- Methanogenesis: 1, 3
- Folate biosynthesis: 1, 1
- UTP/CTP de novo Synthesis: 1, 1
- Phenylacetyl-CoA pathway: 1, 5
- Cellulose Metabolism: 1, 1
- Methane metabolism: 1, 3
- Wood Ljungadhl Pathway: 1, 1
- Iron uptake and metabolism: 1, 0
- Respiratory chain: 1, 2
- One carbon pool by folate: 1, 1
- Calvin cycle/Pentose phosphate pathway: 1, 1
- Terpenoid backbone biosynthesis: 1, 2
- Fatty acid elongation: 1, 2
- Inositol phosphate metabolism: 1, 1
- Inositol Metabolism: 1, 2
- Nicotinate and nicotinamide metabolism: 1, 1
- Other: 1, 0
- Photorespiration/Glyoxylate Degredation: 1, 1
- CoA Biosynthesis: 1, 1
- Vitamin B6 metabolism: 1, 1
- Pyridoxine Metabolism: 1, 1
- Raffinose Metabolism: 1, 1
- Alternate Carbon source: 1, 1
- Secondary transporters: 1, 0
- Alanine, aspartate and glutamate metabolism: 1, 1
- Oxidoreduction of electron transfer metabolites: 1, 1
- Cofactor and Prosthetic Group Metabolism: 1, 5
- Tryptophan metabolism: 1, 3

Biomass reaction Biomass reaction: 0.000215957 10-Formyltetrahydrofolate + 0.497466 L-Alanine + 0.000215957 S-Adenosyl-L-methionine + 0.286451 L-Arginine + 0.233442 L-Asparagine + 0.233442 L-Aspartate + 52.4155 ATP + 0.00504062 Calcium + 0.00504062 Chloride + 0.000557809 Coenzyme A + 9.68419e-05 Co2+ + 0.129292 CTP + 0.000686609 Cu2+ + 0.0886878 L-Cysteine + 0.0253397 DATP + 0.0261638 DCTP + 0.0261638 DGTP + 0.0253397 DTTP + 0.000215957 Flavin adenine dinucleotide oxidized + 0.00650293 Fe2+ + 0.00756142 Fe3+ + 0.254849 L-Glutamine + 0.254849 L-Glutamate + 0.59329 Glycine + 0.208303 GTP + 47.0666 H2O + 0.0917461 L-Histidine + 0.281354 L-Isoleucine + 0.189029 Potassium + 0.436303 L-Leucine + 0.332324 L-Lysine + 0.148832 L-Methionine + 0.00840103 Magnesium + 0.000215957 5,10-Methylenetetrahydrofolate + 0.000669178 Mn2+ + 9.68419e-05 Menaquinol 8 + 0.00177318 Nicotinamide adenine dinucleotide + 0.000432883 Nicotinamide adenine dinucleotide phosphate + 0.179414 L-Phenylalanine + 0.214074 L-Proline + 0.000215957 Pyridoxal 5'-phosphate + 0.000215957 Riboflavin + 0.208977 L-Serine + 0.004201 Sulfate + 0.000215957 5,6,7,8-Tetrahydrofolate + 0.000215957 Thiamine diphosphate + 0.245675 L-Threonine + 0.0550478 L-Tryptophan + 0.133541 L-Tyrosine + 0.0968419 Undecaprenyl-diphospho-N-acetylmuramoyl-(N-acetylglucosamine)-L-ala-D-glu-meso-2,6-diaminopimeloyl-D-ala-D-ala + 0.139553 UTP + 0.409798 L-Valine + 0.000330231 Zinc => 52.2462 ADP + 52.2462 H+ + 52.242 Phosphate + 0.749462 Diphosphate